(R)-pantothenate biosynthesis in Fusarium sarcochroum

Class: Cofactor biosynthesis. Proteins placed by automatic annotation (unreviewed entries).

Sub-pathway: (R)-pantoate from 3-methyl-2-oxobutanoate
Step 1 of 2: 3-methyl-2-oxobutanoate hydroxymethyltransferase (EC 2.1.2.11). Genes: FSARC_1020 (A0A8H4XET0)
  (6R)-5,10-methylene-5,6,7,8-tetrahydrofolate + 3-methyl-2-oxobutanoate + H2O = 2-dehydropantoate + (6S)-5,6,7,8-tetrahydrofolate [RHEA:11824]

Sub-pathway: (R)-pantothenate from (R)-pantoate and beta-alanine
Step 1 of 1: pantoate--beta-alanine ligase (AMP-forming) (EC 6.3.2.1). Genes: FSARC_5808 (A0A8H4TYU1)
  (R)-pantoate + beta-alanine + ATP = (R)-pantothenate + AMP + diphosphate + H(+) [RHEA:10912]
